Organism: Lutibacter agarilyticus. Proteins placed by automatic annotation (unreviewed entries).

Other members. Genes: lspA (SAMN06265371_10268, A0A238VTG7)

Pathway: lipoprotein biosynthesis (signal peptide cleavage) (protein modification) in Lutibacter agarilyticus.
